Organism: Micromonas commoda
Source: MapMan bin assignment (PLAZA 5.0)

Genes assigned to this bin (1):
- MCO09G652

MapMan bin: Cellular respiration > oxidative phosphorylation > ATP synthase complex > assembly > chaperone (ATP11)
Identifier: 2.4.6.3.2
Parent bin: Cellular respiration > oxidative phosphorylation > ATP synthase complex > assembly
